# Cell wall organisation > cutin and suberin > cuticular lipid formation > fatty acyl omega-hydroxylase (CYP86A)

Organism: Zostera marina
Source: MapMan bin assignment (PLAZA 5.0)

Genes assigned to this bin (3):
- Zosma02g00300
- Zosma03g26730
- Zosma05g26400

Identifier: 21.9.1.1
Parent bin: Cell wall organisation > cutin and suberin > cuticular lipid formation
